# Protein biosynthesis > mRNA quality control > Exon Junction complex (EJC) > core components > component CASC3

Organism: Brachypodium distachyon
Source: MapMan bin assignment (PLAZA 5.0)

Genes assigned to this bin (3):
- Bradi2g48355
- LOC100834495 (protein MLN51 homolog)
- LOC100839993 (protein MLN51 homolog)

Identifier: 17.3.1.1.4
Parent bin: Protein biosynthesis > mRNA quality control > Exon Junction complex (EJC) > core components
